DNA replication in Paracidovorax konjaci

Class: Genetic information processing. Proteins placed by automatic annotation (unreviewed entries).

Member: ribonucleoside-diphosphate reductase (EC 1.17.4.1). Genes: SAMN04489710_10791 (A0A1I1VQX8), SAMN04489710_10792 (A0A1I1VWG7)
  a 2'-deoxyribonucleoside 5'-diphosphate + [thioredoxin]-disulfide + H2O = a ribonucleoside 5'-diphosphate + [thioredoxin]-dithiol [RHEA:23252]
